# Caffeine metabolism - Castor canadensis (American beaver)
KEGG pathway ccan00232
Organism: Castor canadensis (American beaver) (Eukaryotes > Animals > Mammals > Rodents)
Genes are placed on KEGG's reference pathway by orthology. The organism may not use every step.
Class: Metabolism > Biosynthesis of other secondary metabolites

## Reactions
Caffeine => 1,7-Dimethylxanthine. Caffeine + NADPH + Oxygen + H+ <=> 1,7-Dimethylxanthine + NADP+ + Formaldehyde + H2O (R07939, EC 1.14.14.1). Catalysed by cytochrome P450 family 1 subfamily A2: Cyp1a2 (109695949).
1-Methylxanthine => 1-Methyluric acid. 1-Methylxanthine + H2O + Oxygen <=> 1-Methyluric acid + Hydrogen peroxide (R07942, EC 1.17.3.2). Catalysed by xanthine dehydrogenase/oxidase: Xdh (109701710).
1,3,7-Trimethyluric acid => 3,6,8-Trimethylallantoin. 1,3,7-Trimethyluric acid + Oxygen + 2 H2O <=> 3,6,8-Trimethylallantoin + CO2 + Hydrogen peroxide (R07981, EC 1.7.3.3). Catalysed by urate oxidase: 109688705.
1,7-Dimethylxanthine <=> 5-Acetylamino-6-formylamino-3-methyluracil (R07940, EC 2.3.1.5). Catalysed by arylamine N-acetyltransferase: 109680577, 109701090, 109701091.
1,7-Dimethylxanthine <=> 1-Methylxanthine (R07943, EC 1.14.14.1). Catalysed by cytochrome P450 family 1 subfamily A2: Cyp1a2.
1,7-Dimethylxanthine <=> 1,7-Dimethyluric acid (R07945, EC 1.14.14.1). Catalysed by cytochrome P450 family 1 subfamily A2: Cyp1a2.
1,7-Dimethylxanthine => 1,7-Dimethyluric acid. 1,7-Dimethylxanthine + Oxygen + H2O <=> 1,7-Dimethyluric acid + Hydrogen peroxide (R07977, EC 1.17.3.2). Catalysed by xanthine dehydrogenase/oxidase: Xdh.
Theobromine => 3,7-Dimethyluric acid. Theobromine + H2O + Oxygen <=> 3,7-Dimethyluric acid + Hydrogen peroxide (R07978, EC 1.17.3.2). Catalysed by xanthine dehydrogenase/oxidase: Xdh.
7-Methylxanthine => 7-Methyluric acid. 7-Methylxanthine + Oxygen + H2O <=> 7-Methyluric acid + Hydrogen peroxide (R07979, EC 1.17.3.2). Catalysed by xanthine dehydrogenase/oxidase: Xdh.
